Organism: Mannheimia bovis. Proteins placed by automatic annotation (unreviewed entries).

Member: glycerol-3-phosphate dehydrogenase [NAD(P)(+)] (EC 1.1.1.94); glycerol-3-phosphate dehydrogenase (NAD(+)) (EC 1.1.1.8). Genes: gpsA (ICJ55_00995, A0A7H1C310)
  sn-glycerol 3-phosphate + NAD(+) = dihydroxyacetone phosphate + NADH + H(+) [RHEA:11092]
  sn-glycerol 3-phosphate + NADP(+) = dihydroxyacetone phosphate + NADPH + H(+) [RHEA:11096]

Pathway: glycerophospholipid metabolism (membrane lipid metabolism) in Mannheimia bovis.
